# Solute transport > carrier-mediated transport > manganese/calcium cation transporter (BICAT)

Organism: Populus trichocarpa
Source: MapMan bin assignment (PLAZA 5.0)

Genes assigned to this bin (8):
LOC112325266, LOC18104240, LOC7455209, LOC7458210, LOC7460531, LOC7466912, LOC7481240, LOC7483940

Identifier: 24.2.20
Parent bin: Solute transport > carrier-mediated transport
